Pentose and glucuronate interconversion in Psychromicrobium lacuslunae

Class: Carbohydrate metabolism. Proteins placed by automatic annotation (unreviewed entries).

Member: glucuronate isomerase (EC 5.3.1.12). Genes: UM93_15245 (A0A0D4C2A0)
  D-glucuronate = D-fructuronate [RHEA:13049]
